NAD(+) biosynthesis in Buttiauxella noackiae ATCC 51607

Class: Cofactor biosynthesis. Proteins placed by automatic annotation (unreviewed entries).

Sub-pathway: iminoaspartate from L-aspartate (oxidase route)
Step 1 of 1: L-aspartate oxidase (EC 1.4.3.16). Genes: M979_2454 (A0A1B7HMW7)
  L-aspartate + O2 = iminosuccinate + H2O2 [RHEA:25876]

Sub-pathway: nicotinate D-ribonucleotide from nicotinate
Step 1 of 1: nicotinate phosphoribosyltransferase (EC 6.3.4.21). Genes: pncB (M979_0634, A0A1B7HZ47)
  5-phospho-alpha-D-ribose 1-diphosphate + nicotinate + ATP + H2O = nicotinate beta-D-ribonucleotide + ADP + phosphate + diphosphate [RHEA:36163]

Sub-pathway: deamido-NAD(+) from nicotinate D-ribonucleotide
Step 1 of 1: nicotinate-nucleotide adenylyltransferase (EC 2.7.7.18). Genes: nadD (M979_0390, A0A1B7HZN3)
  nicotinate beta-D-ribonucleotide + ATP + H(+) = deamido-NAD(+) + diphosphate [RHEA:22860]

Sub-pathway: NAD(+) from deamido-NAD(+) (ammonia route)
Step 1 of 1: NAD(+) synthase (EC 6.3.1.5). Genes: nadE (M979_0896, A0A1B7HXJ6)
  deamido-NAD(+) + NH4(+) + ATP = AMP + diphosphate + NAD(+) + H(+) [RHEA:21188]

Sub-pathway: quinolinate from iminoaspartate
Step 1 of 1: quinolinate synthase (EC 2.5.1.72). Genes: nadA (M979_2168, A0A1B7HP52)
  iminosuccinate + dihydroxyacetone phosphate = quinolinate + phosphate + 2 H2O + H(+) [RHEA:25888]

Not placed at a step:
Other members. Genes: M979_4235 (A0A1B7HGP1)
